Protein lipoylation via endogenous pathway in Abditibacterium utsteinense

Class: Protein modification. Proteins placed by automatic annotation (unreviewed entries).

Sub-pathway: protein N(6)-(lipoyl)lysine from octanoyl-[acyl-carrier-protein]
Step 2 of 2: lipoyl synthase (EC 2.8.1.8). Genes: lipA (B1R32_12916, A0A2S8SP29)
  [[Fe-S] cluster scaffold protein carrying a second [4Fe-4S](2+) cluster] + N(6)-octanoyl-L-lysyl-[protein] + 2 oxidized [2Fe-2S]-[ferredoxin] + 2 S-adenosyl-L-methionine + 4 H(+) = [[Fe-S] cluster scaffold protein] + N(6)-[(R)-dihydrolipoyl]-L-lysyl-[protein] + 4 Fe(3+) + 2 hydrogen sulfide + 2 5'-deoxyadenosine + 2 L-methionine + 2 reduced [2Fe-2S]-[ferredoxin] [RHEA:16585]
